Gut microbiome atlas model msp_0111, a genome-scale metabolic model of Faecalimonas umbilicata (metagenomic species pangenome msp_0111): subsystems with one or two reactions
The model file names no subsystems; reactions are grouped by the subsystem or pathway that their identifiers have in BiGG, VMH, KEGG or MetaCyc, so a group may be only a fragment of its pathway.

1. Pyrophosphate phosphohydrolase, EC 3.6.1.1
   H2O + PPi -> 2 Phosphate + 2 H+  (cytosol)
Subsystem: (aminomethyl)phosphonate degradation

1. pyruvate:NAD+ 2-oxidoreductase (CoA-acetylating), EC 1.2.4.1, 1.8.1.4, 2.3.1.12, 1.2.1.51
   NAD + CoA + Pyruvate -> NADH + CO2 + Acetyl-CoA  (cytosol)
Subsystem: pyruvate fermentation to acetate and lactate I

1. Superoxide:superoxide oxidoreductase, EC 1.15.1.1
   2 O2- -> O2 + H2O2  (cytosol)
Subsystem: superoxide radicals degradation

1. D-Glucose-1-phosphate phosphohydrolase, EC 3.1.3.10
   H2O + Glucose-1-phosphate -> Phosphate + D-Glucose + H+  (cytosol)
Subsystem: glucose and glucose-1-phosphate degradation

1. L-Alanine racemase, EC 5.1.1.1
   L-Alanine <-> D-Alanine  (cytosol)
2. D-AlanineD-Alanine ligase (ADP-forming), EC 6.3.2.4
   ATP + 2 D-Alanine -> ADP + Phosphate + H+ + Ala-Ala  (cytosol)
Subsystem: D-Alanine metabolism

1. (S)-3-Hydroxy-3-methylglutaryl-CoA acetoacetate-lyase, EC 4.1.3.4
   HMG-CoA <-> Acetyl-CoA + Acetoacetate  (cytosol)
2. Succinyl-CoA:3-oxo-acid CoA-transferase, EC 2.8.3.5
   Succinyl-CoA + Acetoacetate <-> Succinate + Acetoacetyl-CoA  (cytosol)
Subsystem: Synthesis and degradation of ketone bodies

1. O-Acetyl-L-homoserine acetate-lyase (adding methanethiol), EC 2.5.1.49, 4.2.99.10
   MTTL + O-Acetyl-L-homoserine -> Acetate + L-Methionine + H+  (cytosol)
Subsystem: S-methyl-5-thio-alpha-D-ribose 1-phosphate degradation II

1. D-Glucose:D-fructose oxidoreductase, EC 1.1.99.28
   D-Glucose + D-Fructose -> Gluconolactone + Sorbitol  (cytosol)
Subsystem: sorbitol biosynthesis II

1. Choline sulfate sulfohydrolase, EC 3.1.6.6
   H2O + Choline sulfate -> Sulfate + H+ + Choline  (cytosol)
Subsystem: choline-O-sulfate degradation

1. D-Fructose 6-phosphate:D-glyceraldehyde-3-phosphate glycolaldehyde, EC 2.2.1.1
   D-fructose-6-phosphate + Glyceraldehyde3-phosphate <-> D-Xylulose5-phosphate + D-Erythrose4-phosphate  (cytosol)
2. Sedoheptulose 1,7-bisphosphate D-glyceraldehyde-3-phosphate-lyase, EC 4.1.2.13
   Sedoheptulose 1,7-bisphosphate <-> Glycerone-phosphate + D-Erythrose4-phosphate  (cytosol)
Subsystem: Carbon fixation in photosynthetic organisms

1. D-Arabinose-5-phosphate ketol-isomerase, EC 5.3.1.13
   D-Arabinose5-phosphate <-> D-Ribulose5-phosphate  (cytosol)
Subsystem: superpathway of (Kdo)2-lipid A biosynthesis

1. UDP galactose:undecaprenyl-phosphate galactose phosphotransferase, EC 2.7.8.6
   UDP-galactose + Undecaprenylphosphate <-> UMP + alpha-D-Galactosyl-diphosphoundecaprenol  (cytosol)
Subsystem: succinoglycan biosynthesis

1. 4-hydroxy-2-oxo-heptandioate succinate semialdehyde-lyase, EC 4.1.2.-
   4-Hydroxy-2-ketopimelate <-> Pyruvate + 4-Oxobutanoate  (cytosol)
Subsystem: 4-hydroxyphenylacetate degradation

1. D-Gluconate:NAD+ 5-oxidoreductase, EC 1.1.1.69
   NADH + H+ + 5-Dehydrogluconate -> NAD + GLCN  (cytosol)
2. D-Gluconate:NADP+ 5-oxidoreductase, EC 1.1.1.69
   NADPH + H+ + 5-Dehydrogluconate -> NADP + GLCN  (cytosol)
Subsystem: L-idonate degradation

1. ATP:Sedoheptulose 7-phosphate 1-phosphotransferase, EC 2.7.1.11
   ATP + Sedoheptulose7-phosphate -> ADP + Sedoheptulose 1,7-bisphosphate  (cytosol)
Subsystem: sedoheptulose bisphosphate bypass

1. cis-Aconitate carboxy-lyase, EC 4.1.1.6
   H+ + cis-Aconitate -> CO2 + Itaconate  (cytosol)
Subsystem: C5-Branched dibasic acid metabolism

1. L-Aspartate-4-semialdehyde hydro-lyase (adding pyruvate and, EC 4.2.1.52
   Pyruvate + L-Aspartate4-semialdehyde -> 2 H2O + H+ + Dihydrodipicolinate  (cytosol)
Subsystem: L-lysine biosynthesis I

1. amygdalin beta-glucosidase, EC 3.2.1.117
   H2O + (R)-Amygdalin -> D-Glucose + (R)-Prunasin  (cytosol)
2. (R)-Prunasin beta-D-glucohydrolase, EC 3.2.1.118
   H2O + (R)-Prunasin -> D-Glucose + Mandelonitrile  (cytosol)
Subsystem: Cyanoamino acid metabolism

1. 3alpha,7alpha,12alpha-Trihydroxy-5beta-cholanate:NAD+, EC 1.1.1.159
   NADH + H+ + 3alpha,12alpha-Dihydroxy-7-oxo-5beta-cholanate -> NAD + Cholate  (cytosol)
Subsystem: glycocholate metabolism (bacteria)

1. Hg:NADP+ oxidoreductase, EC 1.16.1.1
   NADP + Hg -> NADPH + H+ + Hg2+  (cytosol)
Subsystem: phenylmercury acetate degradation

1. pseudotropine:NADP+ 3-oxidoreductase, EC 1.1.1.206, 1.1.1.236
   NADPH + H+ + Tropinone -> NADP + Tropine  (cytosol)
Subsystem: Tropane, piperidine and pyridine alkaloid biosynthesis

1. D-Arabinonate hydro-lyase, EC 4.2.1.5
   D-Arabinonate -> H2O + 2-Dehydro-3-deoxy-D-xylonate  (cytosol)
Subsystem: superpathway of pentose and pentitol degradation

1. (R)-Propane-1,2-diol:NAD+ oxidoreductase, EC 1.1.1.77
   NADH + H+ + D-Lactaldehyde -> NAD + (R)-1,2-Propanediol  (cytosol)
Subsystem: methylglyoxal degradation VI

1. O3-Acetyl-L-serine acetate-lyase (adding hydrogen sulfide), EC 2.5.1.47
   O-Acetyl-L-serine + Selenide <-> Acetate + H+ + Selenocysteine  (cytosol)
Subsystem: superpathway of seleno-compound metabolism

1. epsilon-Caprolactone lactonohydrolase, EC 3.1.1.17
   H2O + 2-Oxepanone -> H+ + 6-Hydroxyhexanoate  (cytosol)
Subsystem: Caprolactam degradation

1. (2-Aminoethyl)phosphonate:pyruvate aminotransferase, EC 2.6.1.37
   Pyruvate + Ciliatine <-> L-Alanine + Phosphonoacetaldehyde  (cytosol)
Subsystem: Phosphonate and phosphinate metabolism

1. (S)-4-Hydroxymandelate racemase, EC 5.1.2.2
   (S)-4-Hydroxymandelate <-> (R)-4-Hydroxymandelate  (cytosol)
Subsystem: 4-hydroxymandelate degradation

1. D-threo-2,4-diaminopentanoate:NADP+ oxidoreductase(phosphorylating), EC 1.2.1.12, 1.4.1.12
   H2O + NADP + 2,4-Diaminopentanoate <-> NADPH + NH3 + H+ + 2-Amino-4-oxopentanoate  (cytosol)
Subsystem: D-Arginine and D-ornithine metabolism

1. dTDP-4-amino-4,6-dideoxy-D-galactose:2-oxoglutarate aminotransferase, EC 2.6.1.59, 2.6.1.33
   2-Oxoglutarate + dTDP-4-amino-4,6-dideoxy-D-galactose -> L-Glutamate + dTDP-4-oxo-6-deoxy-D-glucose  (cytosol)
Subsystem: enterobacterial common antigen biosynthesis

1. 1-Alkyl-2-acetyl-sn-glycero-3-phosphocholine acetohydrolase, EC 3.1.1.47
   H2O + 2-Acetyl-1-alkyl-sn-glycero-3-phosphocholine -> Acetate + H+ + 1-Alkyl-sn-glycero-3-phosphocholine  (cytosol)
2. Acetyl-CoA:1-alkyl-sn-glycero-3-phosphate 2-O-acetyltransferase, EC 2.3.1.51
   Acyl-CoA + 1-Alkyl-sn-glycero-3-phosphate -> CoA + 2-Acyl-1-alkyl-sn-glycero-3-phosphate  (cytosol)
Subsystem: Ether lipid metabolism

1. 3-Ketolactose galactohydrolase, EC 3.2.1.23
   H2O + 3-Ketolactose -> beta-D-Glucose + 3-Keto-beta-D-galactose  (cytosol)
Subsystem: lactose degradation II

1. beta-D-Glucosyl-2-coumarinate glucohydrolase, EC 3.2.1.21
   H2O + beta-D-Glucosyl-2-coumarinate -> D-Glucose + 2-Coumarinate  (cytosol)
2. S-adenosyl-L-methionine:caffeoyl-CoA 3-O-methyltransferase, EC 2.1.1.104
   S-Adenosyl-L-methionine + 5-Hydroxyferuloyl-CoA <-> S-Adenosyl-homocysteine + H+ + Sinapoyl-CoA  (cytosol)
Subsystem: Phenylpropanoid biosynthesis

1. galactitol-1-phosphate:NAD+ oxidoreductase, EC 1.1.1.251
   NAD + Galactitol 1-phosphate <-> NADH + H+ + L-Tagatose 6-phosphate  (cytosol)
Subsystem: galactitol degradation

1. cis-4,5-dihydroxycyclohexa-1(6),2-diene-1,2-dicarboxylate:NAD+, EC 1.3.1.64
   NAD + Phthalate-4,5-cis-dihydrodiol -> NADH + H+ + 4,5-Dihydroxyphthalate  (cytosol)
Subsystem: Polycyclic aromatic hydrocarbon degradation

1. 4-(Ethylamino)-2-hydroxy-6-(isopropylamino)-1,3,5-triazine, EC 3.5.99.3
   Ethylamine + N-Isopropylammelide -> H2O + H+ + Hydroxyatrazine  (cytosol)
2. 4-(ethylamino)-2-hydroxy-6-(isopropylamino)-1,3,5-triazine, EC 3.5.99.3
   H2O + 2-Chloro-4-hydroxy-6-amino-1,3,5-triazine <-> H+ + Cl- + Ammelide  (cytosol)
Subsystem: Atrazine degradation

1. UDP-N-acetyl-D-mannosamine:N-acetyl-beta-D-, EC 2.4.1.187
   UDP-N-acetyl-D-mannosamine + Undecaprenyl diphospho N-acetyl-glucosamine <-> UDP + N-Acetyl-beta-D-mannosaminyl-1,4-N-acetyl-D- glucosaminyldiphosphoundecaprenol  (cytosol)
Subsystem: poly(ribitol phosphate) wall teichoic acid biosynthesis I (B. subtilis)

1. FMNH2:NADP+ oxidoreductase, EC 1.5.1.29
   NADPH + FMN + H+ -> NADP + FMNH2  (cytosol)
Subsystem: Butirosin and neomycin biosynthesis

1. Aldehyde:NAD+ oxidoreductase, EC 1.2.1.3
   H2O + NAD + Perillaldehyde -> NADH + 2 H+ + Perillic acid  (cytosol)
2. 4-isopropenyl-7-methyloxepan-2-one lactonohydrolase, EC 3.1.1.83
   H2O + (4S,7R)-4-Isopropenyl-7-methyl-2-oxo-oxepanone -> (3S)-6-Hydroxy-3-isopropenyl-heptanoate  (cytosol)
Subsystem: Limonene and pinene degradation

1. vestitone:NADP+ oxidoreductase, EC 1.3.1.45
   NADPH + H+ + 2'-Hydroformononetin <-> NADP + Vestitone  (cytosol)
Subsystem: Isoflavonoid biosynthesis

1. sedoheptulose-7-phosphate:D-glyceraldehyde-3-phosphate, EC 2.2.1.1
   ribose-5-phosphate + Aminofructose 6-phosphate -> Sedoheptulose7-phosphate + Iminoerythrose 4-phosphate  (cytosol)
Subsystem: Biosynthesis of ansamycins

1. rxn04480
   H+ + Pyridoxamine phosphate + dTDP 1-ester with (6R)-5,6-dihydro-4-hydroxy-6-methyl-5-oxo-2H-pyran <-> Pyridoxal phosphate + dTDP-3-amino-2,3,6-trideoxy-D-threo-hexopyranos-4-ulose  (cytosol)
2. rxn04482
   FMN + (S)-4-Hydroxymandelate -> FMNH2 + 4-Hydroxybenzoylformate  (cytosol)
Subsystem: Biosynthesis of vancomycin group antibiotics

1. aryl-ester hydrolase, EC 3.1.1.2
   Acetate + Quinol -> H2O + 4-Hydroxyphenylacetate  (cytosol)
Subsystem: Bisphenol degradation

1. alcohol:NAD+ oxidoreductase, EC 1.1.1.1
   NADH + H+ + 1-Naphthaldehyde -> NAD + 1-Naphthalenemethanol  (cytosol)
2. alcohol:NAD+ oxidoreductase, EC 1.1.1.1
   NADH + H+ + 2-Naphthaldehyde -> NAD + (2-Naphthyl)methanol  (cytosol)
Subsystem: Naphthalene degradation

1. 1,2-Dihydronaphthalene-1,2-diol dehydrogenase, EC 1.3.1.20
   NADP + 1,2-Dihydronaphthalene-1,2-diol -> NADPH + H+ + 1,2-Naphthalenediol  (cytosol)
Subsystem: Metabolism of xenobiotics by cytochrome P450

1. S-adenosyl-L-methionine:precorrin-1 C-methyltransferase, EC 2.1.1.107
   S-Adenosyl-homocysteine + H+ + Precorrin 2 -> S-Adenosyl-L-methionine + Precorrin 1  (cytosol)
2. S-adenosyl-L-methionine:uroporphyrinogen-III C-methyltransferase, EC 2.1.1.107
   S-Adenosyl-homocysteine + H+ + Precorrin 1 -> S-Adenosyl-L-methionine + UroporphyrinogenIII  (cytosol)
Subsystem: adenosylcobalamin biosynthesis II (aerobic)

1. S-adenosyl-L-methionine:sarcosine N-methyltransferase, EC 2.1.1.156, 2.1.1.157
   S-Adenosyl-L-methionine + Sarcosine -> S-Adenosyl-homocysteine + H+ + Dimethylglycine  (cytosol)
Subsystem: glycine betaine biosynthesis IV (from glycine)

1. 2-alpha-D-glucosyl-D-glucose:phosphate beta-D-glucosyltransferase, EC 2.4.1.230
   Phosphate + H+ + 2-alpha-D-Glucosyl-D-glucose <-> D-Glucose + beta-D-Glucose 1-phosphate  (cytosol)
Subsystem: kojibiose degradation

1. GDPmannose:dolichyl-phosphate O-beta-D-mannosyltransferase, EC 2.4.1.83
   GDP-mannose + Dolichyl phosphate <-> GDP + Dolichyl phosphate D-mannose  (cytosol)
Subsystem: N-Glycan biosynthesis

1. S-(5-deoxy-D-ribos-5-yl)-L-homocysteine homocysteine-lyase, EC 4.4.1.21
   S-Ribosylhomocysteine -> Homocysteine + 4-5-dihydroxy-2-3-pentanedione  (cytosol)
Subsystem: S-adenosyl-L-methionine cycle I

1. (3R)-3-Hydroxyacyl-CoA:NADP+ oxidoreductase, EC 1.1.1.36
   NADPH + H+ + 3-Oxoacyl-CoA -> NADP + (R)-3-Hydroxyacyl-CoA  (cytosol)
Subsystem: Fatty acid elongation

1. N-Acetyl-D-galactosaminyl-(N-acetylneuraminyl)-D-galactosyl-D-, EC 3.2.1.52
   H2O + GM2 -> N-Acetyl-D-chondrosamine + GM3  (cytosol)
Subsystem: Glycosphingolipid biosynthesis - ganglio series

1. Penicillin hydrolase, EC 3.5.2.6
   H2O + Penam -> H+ + Penicilloic acid  (cytosol)
Subsystem: Penicillin and cephalosporin biosynthesis

1. rxn07456, EC 6.3.5.5
   2 ATP + NH3 + H2CO3 -> 2 ADP + Phosphate + H+ + Carbamoylphosphate  (cytosol)
Subsystem: UREA CYCLE

1. D-Ala-D-Ala dipeptidase, EC 3.4.13.22, 3.4.17.14
   H2O + Ala-Ala <-> 2 D-Alanine  (cytosol)
Subsystem: vancomycin resistance I

1. rxn07573, EC 1.1.1.-
   NADPH + H+ + 3-Oxostearoyl-CoA -> NADP + 3-Hydroxystearoyl-CoA  (cytosol)
Subsystem: Biosynthesis of unsaturated fatty acids

1. 2-Oxogluterate dehydrogenase, EC 1.2.4.2, 1.8.1.4, 2.3.1.61
   NAD + CoA + 2-Oxoglutarate -> NADH + CO2 + Succinyl-CoA  (cytosol)
Subsystem: superpathway of cytosolic glycolysis (plants), pyruvate dehydrogenase and TCA cycle

1. enoyl-[acyl-carrier-protein] reductase (NADH) (n-C16:0), EC 1.3.1.9
   NADH + H+ + (2E)-Hexadecenoyl-[acp] -> NAD + Palmitoyl-ACP  (cytosol)
Subsystem: superpathway of fatty acid biosynthesis II (plant)

1. Spermidine acetyltransferase, EC 2.3.1.57
   Acetyl-CoA + Spermidine -> CoA + H+ + N1-Acetylspermidine  (cytosol)
Subsystem: spermine and spermidine degradation I

1. stearoyl-glycerol-3-phosphate O-acyltransferase, EC 2.3.1.15
   Glycerol-3-phosphate + strcoa -> CoA + 1-octadecanoyl-sn-glycerol 3-phosphate  (cytosol)
Subsystem: superpathway of phospholipid biosynthesis I (bacteria)

1. beta-D-glucuronoside glucuronosohydrolase, EC 3.2.1.31
   H2O + Luteolin 7-O-[beta-D-glucuronosyl-(1->2)-beta-D-glucuronide]-4'-O-beta-D- glucuronide -> Glucuronate + Luteolin 7-O-beta-D-diglucuronide  (cytosol)
Subsystem: Flavone and flavonol biosynthesis

1. 1,5-anhydro-D-mannitol:NADP+ oxidoreductase, EC 1.1.1.292
   NADPH + H+ + 1,5-Anhydro-D-fructose -> NADP + 1,5-Anhydro-D-mannitol  (cytosol)
Subsystem: 1,5-anhydrofructose degradation

1. S-sulfanylglutathione:oxygen oxidoreductase, EC 1.13.11.18
   H2O + O2 + S-Sulfanylglutathione -> GSH + Sulfite  (cytosol)
Subsystem: sulfide oxidation III (persulfide dioxygenase)

1. 2-dehydro-L-idonate:NADP+ 5-oxidoreductase, EC 1.1.1.274
   NADP + L-Sorbosonate <-> NADPH + H+ + 2,5-diketo-D-gluconate  (cytosol)
Subsystem: ketogluconate metabolism

1. ATP synthase (four protons for one ATP) (periplasm), EC 3.6.3.14, 7.1.2.2
   ADP [cytosol] + Phosphate [cytosol] + 4 H+ [extracellularC] -> H2O [cytosol] + ATP [cytosol] + 3 H+ [cytosol]
Subsystem: ATP biosynthesis

1. 4-Methyl-2-oxopentanoate:NAD+ oxidoreductase, EC 1.2.1.25
   ADP + Phosphate + Isovaleryl-CoA -> ATP + CoA + Isovaleric acid  (cytosol)
Subsystem: L-leucine degradation I